One subsystem of Gemmobacter-aquarius (paromita98/RECONSTRUCTION-OF-GENOME-SCALE-METABOLIC-MODEL), a genome-scale metabolic model of Paragemmobacter aquarius: 33 reactions.

reaction | equation | compartment | EC | gene rule | PMID
Butanoate:CoA ligase (AMP-forming) | ATP + CoA + Butyrate → PPi + H+ + AMP + Butyryl-CoA | cytosol | 6.2.1.3 | - | -
Palmitate:CoA ligase (AMP-forming) | ATP + CoA + Palmitate → PPi + H+ + AMP + Palmitoyl-CoA | cytosol | 6.2.1.3 | - | -
FACOAL140(ISO) | ATP + CoA + fa1 → PPi + AMP + fa1coa | cytosol | 6.2.1.3 | - | -
FACOAL150(anteiso) | ATP + CoA + fa4 → PPi + AMP + fa4coa | cytosol | 6.2.1.3 | - | -
FACOAL150(ISO) | ATP + CoA + fa3 → PPi + AMP + fa3coa | cytosol | 6.2.1.3 | - | -
FACOAL160(ISO) | ATP + CoA + fa6 → PPi + AMP + fa6coa | cytosol | 6.2.1.3 | - | -
FACOAL170(anteiso) | ATP + CoA + fa12 → PPi + AMP + fa12coa | cytosol | 6.2.1.3 | - | -
FACOAL170(ISO) | ATP + CoA + fa11 → PPi + AMP + fa11coa | cytosol | 6.2.1.3 | - | -
acyl-coenzyme A ligase | ATP + CoA + Myristic acid → PPi + H+ + AMP + Myristoyl-CoA | cytosol | 6.2.1.3 | - | -
fatty-acid-CoA ligase (decanoate transport via vectoral Co-A coupling) | ATP [cytosol] + CoA [cytosol] + H+ [extracellular space] + Decanoate [extracellular space] → PPi [cytosol] + 2 H+ [cytosol] + AMP [cytosol] + Decanoyl-CoA [cytosol] | several | 6.2.1.3 | - | -
fatty-acid-CoA ligase (dodecanoate transport via vectoral Co-A coupling) | ATP [cytosol] + CoA [cytosol] + H+ [extracellular space] + ddca [extracellular space] → PPi [cytosol] + 2 H+ [cytosol] + AMP [cytosol] + Lauroyl-CoA [cytosol] | several | 6.2.1.3 | - | -
fatty-acid-CoA ligase (tetradecanoate transport via vectoral Co-A coupling) | ATP [cytosol] + CoA [cytosol] + H+ [extracellular space] + Myristic acid [extracellular space] → PPi [cytosol] + 2 H+ [cytosol] + AMP [cytosol] + Myristoyl-CoA [cytosol] | several | 6.2.1.3 | - | -
fatty-acid-CoA ligase (tetradecenoate transport via vectoral Co-A coupling) | ATP [cytosol] + CoA [cytosol] + H+ [extracellular space] + tetradecenoate [extracellular space] → PPi [cytosol] + H+ [cytosol] + AMP [cytosol] + Tetradecenoyl-CoA [cytosol] | several | 6.2.1.3 | - | -
fatty-acid-CoA ligase (hexadecanoate transport via vectoral Co-A coupling) | ATP [cytosol] + CoA [cytosol] + H+ [extracellular space] + Palmitate [extracellular space] → PPi [cytosol] + 2 H+ [cytosol] + AMP [cytosol] + Palmitoyl-CoA [cytosol] | several | 6.2.1.3 | - | -
fatty-acid-CoA ligase (hexadecenoate transport via vectoral Co-A coupling) | ATP [cytosol] + CoA [cytosol] + H+ [extracellular space] + hexadecenoate [extracellular space] → PPi [cytosol] + H+ [cytosol] + AMP [cytosol] + Hexadecenoyl-CoA [cytosol] | several | 6.2.1.3 | - | -
fatty-acid-CoA ligase (octadecanoate transport via vectoral Co-A coupling) | ATP [cytosol] + CoA [cytosol] + H+ [extracellular space] + ocdca [extracellular space] → PPi [cytosol] + 2 H+ [cytosol] + AMP [cytosol] + strcoa [cytosol] | several | 6.2.1.3 | - | -
fatty-acid-CoA ligase (octadecenoate transport via vectoral Co-A coupling) | ATP [cytosol] + CoA [cytosol] + H+ [extracellular space] + octadecenoate [extracellular space] → PPi [cytosol] + H+ [cytosol] + AMP [cytosol] + Octadecenoyl-CoA [cytosol] | several | 6.2.1.3 | - | -
fatty-acid-CoA ligase (hexanoate transport via vectoral Co-A coupling) | ATP [cytosol] + CoA [cytosol] + H+ [extracellular space] + Hexanoate [extracellular space] → PPi [cytosol] + 2 H+ [cytosol] + AMP [cytosol] + Hexanoyl-CoA [cytosol] | several | 6.2.1.3 | - | -
fatty-acid-CoA ligase (octanoate transport via vectoral Co-A coupling) | ATP [cytosol] + CoA [cytosol] + H+ [extracellular space] + octanoate [extracellular space] → PPi [cytosol] + 2 H+ [cytosol] + AMP [cytosol] + Octanoyl-CoA [cytosol] | several | 6.2.1.3 | - | -
octanoyl-CoA ligase | ATP + CoA + octanoate → PPi + H+ + AMP + Octanoyl-CoA | cytosol | 6.2.1.3 | - | -
fatty-acid--CoA ligase (octadecynoate) | ATP + CoA + octadecynoate → PPi + AMP + Octadecynoyl-CoA | cytosol | 6.2.1.3 | - | -
acyl-coenzyme A ligase | ATP + CoA + ocdca → PPi + H+ + AMP + strcoa | cytosol | 6.2.1.3 | - | -
acyl-coenzyme A ligase | ATP + CoA + ddca → PPi + H+ + AMP + Lauroyl-CoA | cytosol | 6.2.1.3 | - | -
fatty-acid--CoA ligase (decanoate), peroxisomal | ATP + CoA + Decanoate → PPi + H+ + AMP + Decanoyl-CoA | cytosol | 6.2.1.3 | - | -
fatty-acid--CoA ligase (Iso-C16:1) | ATP + CoA + Fatty acid (Iso-C16:1) ⇌ PPi + H+ + AMP + Iso-C16:1 CoA | cytosol | 6.2.1.3 | - | -
fatty-acid--CoA ligase (anteiso-C17:1) | ATP + CoA + Fatty acid (Anteiso-C17:1) ⇌ PPi + H+ + AMP + Anteiso-C17:1 CoA | cytosol | 6.2.1.3 | - | -
fatty-acid--CoA ligase (Iso-C17:1) | ATP + CoA + Fatty acid (Iso-C17:1) ⇌ PPi + H+ + AMP + Iso-C17:1 CoA | cytosol | 6.2.1.3 | - | -
fatty-acid--CoA ligase (Iso-C14:0) | ATP + CoA + fa1 → PPi + AMP + Iso-C14:0 CoA | cytosol | 6.2.1.3 | - | -
fatty-acid--CoA ligase (anteiso-C15:0) | ATP + CoA + fa4 → PPi + AMP + Anteiso-C15:0 CoA | cytosol | 6.2.1.3 | - | -
fatty-acid--CoA ligase (Iso-C15:0) | ATP + CoA + fa3 → PPi + AMP + Iso-C15:0 CoA | cytosol | 6.2.1.3 | - | -
fatty-acid--CoA ligase (Iso-C16:0) | ATP + CoA + fa6 → PPi + AMP + Iso-C16:0 CoA | cytosol | 6.2.1.3 | - | -
fatty-acid--CoA ligase (Iso-C17:0) | ATP + CoA + fa11 → PPi + AMP + Iso-C17:0 CoA | cytosol | 6.2.1.3 | - | -
acyl coa transferase (c18:1(c9)) | ATP + CoA + Oleate → PPi + H+ + AMP + cis-octadec-9-enoyl-coa | cytosol | 6.2.1.3 | - | -

Subsystem: phosphatidylcholine acyl editing